Protein lipoylation via endogenous pathway in Alistipes communis

Class: Protein modification. Proteins placed by automatic annotation (unreviewed entries).

Sub-pathway: protein N(6)-(lipoyl)lysine from octanoyl-[acyl-carrier-protein]
Step 1 of 2: lipoyl(octanoyl) transferase (EC 2.3.1.181). Genes: lipB (A5CBH24_13210, A0A4Y1WV61)
  octanoyl-[ACP] + L-lysyl-[protein] = N(6)-octanoyl-L-lysyl-[protein] + holo-[ACP] + H(+) [RHEA:17665]
